Cell cycle organisation > cell cycle control > regulation > MuvB/DREAM regulatory complexes > component LIN52-like
Oryza alta, MapMan bin assignment (PLAZA 5.0)

Identifier: 13.1.2.1.2
Parent bin: Cell cycle organisation > cell cycle control > regulation > MuvB/DREAM regulatory complexes

Genes assigned to this bin (4):
- GWHGAZTO099014
- GWHGAZTO027883
- GWHGAZTO052600
- GWHGAZTO077780
